Pathway: Lysine biosynthesis - Salinicoccus halodurans
KEGG pathway shv00300
Organism: Salinicoccus halodurans (Prokaryotes > Bacteria > Bacilli > Salinicoccus)
Derived from the reference map by orthology, which does not show that the pathway is active here.
Class: Metabolism > Amino acid metabolism

Lysine biosynthesis, acetyl-DAP pathway, aspartate => lysine (module M00525, partly present)
1. L-Aspartate => 4-Phospho-L-aspartate. ATP + L-Aspartate <=> ADP + 4-Phospho-L-aspartate (R00480, EC 2.7.2.4). Catalysed by aspartate kinase: AAT16_06555, AAT16_07775.
2. 4-Phospho-L-aspartate => L-Aspartate 4-semialdehyde. L-Aspartate 4-semialdehyde + Orthophosphate + NADP+ <=> 4-Phospho-L-aspartate + NADPH + H+ (R02291, EC 1.2.1.11). Catalysed by aspartate-semialdehyde dehydrogenase: AAT16_07770.
3. L-Aspartate 4-semialdehyde => (2S,4S)-4-Hydroxy-2,3,4,5-tetrahydrodipicolinate. L-Aspartate 4-semialdehyde + Pyruvate <=> (2S,4S)-4-Hydroxy-2,3,4,5-tetrahydrodipicolinate + H2O (R10147, EC 4.3.3.7). Catalysed by 4-hydroxy-tetrahydrodipicolinate synthase: AAT16_07765, AAT16_12585, AAT16_12670.
4. (2S,4S)-4-Hydroxy-2,3,4,5-tetrahydrodipicolinate => 2,3,4,5-Tetrahydrodipicolinate. 2,3,4,5-Tetrahydrodipicolinate + NAD+ + H2O <=> (2S,4S)-4-Hydroxy-2,3,4,5-tetrahydrodipicolinate + NADH + H+ (R04198, EC 1.17.1.8). Catalysed by 4-hydroxy-tetrahydrodipicolinate reductase: AAT16_07760. Alternatively: 2,3,4,5-Tetrahydrodipicolinate + NADP+ + H2O <=> (2S,4S)-4-Hydroxy-2,3,4,5-tetrahydrodipicolinate + NADPH + H+ (R04199, EC 1.17.1.8). Catalysed by 4-hydroxy-tetrahydrodipicolinate reductase: AAT16_07760.
5. 2,3,4,5-Tetrahydrodipicolinate => N-Acetyl-L-2-amino-6-oxopimelate. 2,3,4,5-Tetrahydrodipicolinate + Acetyl-CoA + H2O <=> N-Acetyl-L-2-amino-6-oxopimelate + CoA (R04364, EC 2.3.1.89). Catalysed by tetrahydrodipicolinate N-acetyltransferase: AAT16_07755.
6. N-Acetyl-L-2-amino-6-oxopimelate => N6-Acetyl-LL-2,6-diaminoheptanedioate. N6-Acetyl-LL-2,6-diaminoheptanedioate + 2-Oxoglutarate <=> N-Acetyl-L-2-amino-6-oxopimelate + L-Glutamate (R04467, EC 2.6.1.-). Catalysed by aminotransferase: AAT16_11880, AAT16_12790.
7. N6-Acetyl-LL-2,6-diaminoheptanedioate <=> LL-2,6-Diaminoheptanedioate. Reaction R02733. No gene is listed for this step.
8. LL-2,6-Diaminoheptanedioate <=> meso-2,6-Diaminoheptanedioate. Reaction R02735. No gene is listed for this step.
9. meso-2,6-Diaminoheptanedioate => L-Lysine. meso-2,6-Diaminoheptanedioate <=> L-Lysine + CO2 (R00451, EC 4.1.1.20). Catalysed by diaminopimelate decarboxylase: AAT16_07740.

Further reactions
  N-Succinyl-LL-2,6-diaminoheptanedioate => LL-2,6-Diaminoheptanedioate. N-Succinyl-LL-2,6-diaminoheptanedioate + H2O <=> Succinate + LL-2,6-Diaminoheptanedioate (R02734, EC 3.5.1.18). Catalysed by succinyl-diaminopimelate desuccinylase: AAT16_08760.
  UDP-N-acetylmuramoyl-L-alanyl-gamma-D-glutamyl-meso-2,6-diaminopimelate => UDP-N-acetylmuramoyl-L-alanyl-D-glutamyl-6-carboxy-L-lysyl-D-alanyl-D-alanine. ATP + UDP-N-acetylmuramoyl-L-alanyl-gamma-D-glutamyl-meso-2,6-diaminopimelate + D-Alanyl-D-alanine <=> ADP + Orthophosphate + UDP-N-acetylmuramoyl-L-alanyl-D-glutamyl-6-carboxy-L-lysyl-D-alanyl-D-alanine (R04617, EC 6.3.2.10). Catalysed by UDP-N-acetylmuramoyl-tripeptide--D-alanyl-D-alanine ligase: AAT16_11585.
  L-Homoserine <=> L-Aspartate 4-semialdehyde. L-Homoserine + NAD+ <=> L-Aspartate 4-semialdehyde + NADH + H+ (R01773, EC 1.1.1.3). Catalysed by homoserine dehydrogenase: AAT16_06560.
  L-Homoserine <=> L-Aspartate 4-semialdehyde. L-Homoserine + NADP+ <=> L-Aspartate 4-semialdehyde + NADPH + H+ (R01775, EC 1.1.1.3). Catalysed by homoserine dehydrogenase: AAT16_06560.
